One subsystem of EMBL GEMs Paenibacillus yonginensis DCY84, a genome-scale metabolic model of Paenibacillus yonginensis DCY84: 21 reactions and 16 genes.
The model file names no subsystems; reactions are grouped by the subsystem or pathway that their identifiers have in BiGG, VMH, KEGG or MetaCyc, so a group may be only a fragment of its pathway.

- Acetyl-CoA + L-Homoserine <=> CoA + O Acetyl L homoserine in the cytosol. Homoserine O trans acetylase (EC 2.3.1.31), encoded by WP_068695147.1 or WP_068699134.1.
- Hydrogen sulfide + O Acetyl L homoserine => Acetate + H+ + L-Homocysteine in the cytosol. O acetylhomoserine  thiol  lyase (EC 2.5.1.49), encoded by WP_068694193.1 or WP_068695147.1.
- S-Adenosyl-L-homocysteine + H2O <=> Adenosine + L-Homocysteine in the cytosol. Adenosylhomocysteinase (EC 3.3.1.1), encoded by WP_068696451.1.
- 5-Methyltetrahydrofolate + L-Homocysteine => H+ + L-Methionine + 5,6,7,8-Tetrahydrofolate in the cytosol. Methionine synthase (EC 2.1.1.13), encoded by WP_068693752.1 or WP_068695505.1.
- ATP + H2O + L-Methionine => S-Adenosyl-L-methionine + Phosphate + Diphosphate in the cytosol. Methionine adenosyltransferase (EC 2.5.1.6), encoded by WP_068698445.1.
- S-Adenosyl-L-methionine + Cytosine <=> S-Adenosyl-L-homocysteine + H+ + 5-Methylcytosine in the cytosol. Cytosine 5 methyltransferase (EC 2.1.1.37), no gene assigned.
- S-Adenosyl-L-homocysteine + H2O => Adenine + S-Ribosyl-L-homocysteine in the cytosol. S-adenosylhomocysteine nucleosidase (EC 3.2.2.9), encoded by WP_068696274.1.
- H2O + L-Methionine => 2-Oxobutanoate + Ammonium + Methanethiol in the cytosol. Methionine g lyase (EC 4.4.1.11), encoded by WP_068695528.1.
- Hydrogen peroxide + L-Methionine => H2O + L-Methionine Sulfoxide in the cytosol. Methionine oxidation (spontaneous), spontaneous (no gene).
- L-Methionine Sulfoxide + Reduced thioredoxin => H2O + L-Methionine + Oxidized thioredoxin in the cytosol. L-methionine-S-oxide reductase (EC 1.8.4.14), encoded by WP_083180405.1 or WP_099093138.1 or (WP_068694459.1 and WP_083180405.1) or (WP_068697460.1 and WP_083180405.1).
- Hydrogen peroxide + L-Methionine => H2O + L-methionine-R-sulfoxide in the cytosol. Methionine oxidation 2 (spontaneous), spontaneous (no gene).
- L-methionine-R-sulfoxide + Reduced thioredoxin => H2O + L-Methionine + Oxidized thioredoxin in the cytosol. L-methionine-R-sulfoxide reductase (EC 1.8.4.14), encoded by WP_099093138.1.
- 5-Methyltetrahydrofolate + L-Homocysteine => L-Methionine + 5,6,7,8-Tetrahydrofolate in the cytosol. METS (EC 2.1.1.13), encoded by WP_068695505.1.
- L-Cysteine + O Acetyl L homoserine => Acetate + L-Cystathionine + H+ in the cytosol. Metb1 (EC 2.5.1.48), encoded by WP_068694193.1.
- L-Cystathionine + H2O => 2-Oxobutanoate + L-Cysteine + Ammonium in the cytosol. Cystathionine g lyase (EC 4.4.1.1), encoded by WP_068694193.1.
- L-Cysteine + O-Succinyl-L-homoserine => L-Cystathionine + H+ + Succinate in the cytosol. O-succinylhomoserine lyase (L-cysteine) (EC 2.5.1.48), encoded by WP_068694193.1 or WP_068695147.1.
- L-Cystathionine + H2O => L-Homocysteine + Ammonium + Pyruvate in the cytosol. Cystathionine b-lyase (EC 4.4.1.8), encoded by WP_068693636.1 or WP_068694193.1 or WP_068694195.1.
- L-Homoserine + Succinyl-CoA => CoA + O-Succinyl-L-homoserine in the cytosol. Homoserine O-succinyltransferase (EC 2.3.1.46), encoded by WP_068694191.1.
- Hydrogen sulfide + O-Succinyl-L-homoserine => L-Homocysteine + Succinate in the cytosol. O succinylhomoserine lyase  H2S (EC 2.5.1.-, 2.5.1.48), encoded by WP_068694193.1.
- Hydrogen sulfide + O-Succinyl-L-homoserine => H+ + L-Homocysteine + Succinate in the cytosol. O-succinylhomoserine lyase (H2S) (EC 2.5.1.48), encoded by WP_068694193.1 or WP_068695147.1.
- H2O + O-Succinyl-L-homoserine => 2-Oxobutanoate + H+ + Ammonium + Succinate in the cytosol. O succinylhomoserine lyase  elimination   reversible (EC 4.2.99.9), encoded by WP_068694193.1.

Genes: WP_068696451.1, WP_068696274.1, WP_068694193.1, WP_068695147.1, WP_068693636.1, WP_068694195.1, WP_068699134.1, WP_068694191.1, WP_068698445.1, WP_068695528.1, WP_068693752.1, WP_068695505.1, WP_083180405.1, WP_099093138.1, WP_068694459.1, WP_068697460.1

Subsystem: Methionine Metabolism